A KEGG organism pathway
Organism: Thermoanaerobacterium xylanolyticum (Prokaryotes > Bacteria > Clostridia > Thermoanaerobacterium)
Genes are placed on KEGG's reference pathway by orthology. The organism may not use every step.

[Interactions and regulation (reference wiring, genes placed by orthology)]
- Thexy_1309 [cheA]/Thexy_2014 [cheA] activates Thexy_1319 [cheY] and Thexy_0037 [cheB]/Thexy_2011 [cheB] by phosphorylation.
- Thexy_0037 [cheB]/Thexy_2011 [cheB] activates and inhibits Thexy_0035 [mcp] group (Thexy_0035 [mcp], Thexy_2160 [mcp], Thexy_2379 [mcp], Thexy_2013 [mcp], Thexy_2225 [mcp], Thexy_0619 [mcp], Thexy_1931 [mcp]) by demethylation.
- Thexy_0035 [mcp] group activates the complex of Thexy_0036 [cheW] group (Thexy_0036 [cheW], Thexy_1437 [cheW], Thexy_1308 [cheW], Thexy_2015 [cheW]) + Thexy_1309 [cheA]/Thexy_2014 [cheA].
- Thexy_1319 [cheY] acts indirectly on the complex of Thexy_1320 [fliN] + Thexy_1321 [fliM] + Thexy_1331 [fliG].
- Thexy_1319 [cheY] dissociates from Thexy_1307 [cheC].
- Thexy_1307 [cheC] binds Thexy_1306 [cheD].
- Thexy_1306 [cheD] activates Thexy_0035 [mcp] group.
- The complex of Thexy_1320 [fliN] + Thexy_1321 [fliM] + Thexy_1331 [fliG] acts indirectly on the complex of Thexy_0674 [motA] + Thexy_0675 [motB].
- Thexy_0039 [cheR]/Thexy_2012 [cheR]/Thexy_1241 [cheR] activates and inhibits Thexy_0035 [mcp] group by methylation.
- Thexy_1320 [fliN] inhibits Thexy_1319 [cheY] by dephosphorylation.
- D-Ribose activates Thexy_0550 [rbsB].

[Genes]
- Thexy_0035: methyl-accepting chemotaxis sensory transducer [K03406]
- Thexy_2160: methyl-accepting chemotaxis sensory transducer with Cache sensor [K03406]
- Thexy_2379: methyl-accepting chemotaxis sensory transducer [K03406]
- Thexy_2013: methyl-accepting chemotaxis sensory transducer [K03406]
- Thexy_2225: methyl-accepting chemotaxis sensory transducer with Cache sensor [K03406]
- Thexy_0619: methyl-accepting chemotaxis sensory transducer with Cache sensor [K03406]
- Thexy_1931: methyl-accepting chemotaxis sensory transducer [K03406]
- Thexy_0550: periplasmic binding protein/LacI transcriptional regulator [K10439]
- Thexy_1309: CheA signal transduction histidine kinase [K03407; EC 2.7.13.3]
- Thexy_2014: CheA signal transduction histidine kinase [K03407; EC 2.7.13.3]
- Thexy_0036: CheW protein [K03408]
- Thexy_1437: CheW protein [K03408]
- Thexy_1308: CheW protein [K03408]
- Thexy_2015: CheW protein [K03408]
- Thexy_1319: response regulator receiver protein [K03413]
- Thexy_1307: CheC, inhibitor of MCP methylation [K03410]
- Thexy_0037: response regulator receiver modulated CheB methylesterase [K03412; EC 3.1.1.61, 3.5.1.44]
- Thexy_2011: response regulator receiver modulated CheB methylesterase [K03412; EC 3.1.1.61, 3.5.1.44]
- Thexy_1306: CheD [K03411; EC 3.5.1.44]
- Thexy_0039: MCP methyltransferase, CheR-type [K00575; EC 2.1.1.80]
- Thexy_2012: MCP methyltransferase, CheR-type [K00575; EC 2.1.1.80]
- Thexy_1241: MCP methyltransferase, CheR-type [K00575; EC 2.1.1.80]
- Thexy_1331: flagellar motor switch protein FliG [K02410]
- Thexy_1321: flagellar motor switch protein FliM [K02416]
- Thexy_1320: CheC, inhibitor of MCP methylation / FliN fusion protein [K02417]
- Thexy_0674: MotA/TolQ/ExbB proton channel [K02556]
- Thexy_0675: OmpA/MotB domain protein [K02557]

Name of this pathway: Bacterial chemotaxis - Thermoanaerobacterium xylanolyticum
KEGG pathway txy02030
Class: Cellular Processes > Cell motility
